A KEGG organism pathway
Organism: Ideonella dechloratans (Prokaryotes > Bacteria > Betaproteobacteria > Ideonella)
Derived from the reference map by orthology, which does not show that the pathway is active here.

Reactions
Urea => CO2. Urea + H2O <=> CO2 + 2 Ammonia (R00131, EC 3.5.1.5). Catalysed by urease subunit alpha: ureC (LRM40_05710); urease subunit beta: LRM40_05715; urease subunit gamma: LRM40_05720.
Urea-1-carboxylate => CO2. Urea-1-carboxylate + H2O <=> 2 CO2 + 2 Ammonia (R00005, EC 3.5.1.54). Catalysed by allophanate hydrolase: atzF (LRM40_20320).
Urea => HCO3-. Urea + 2 H2O <=> HCO3- + 2 Ammonia (R13420, EC 3.5.1.5). Catalysed by urease subunit alpha: ureC; urease subunit beta: LRM40_05715; urease subunit gamma: LRM40_05720.
Biuret => Urea-1-carboxylate. Biuret + H2O <=> Urea-1-carboxylate + Ammonia (R05563, EC 3.5.1.84). Catalysed by biuret amidohydrolase: LRM40_20335.

Name of this pathway: Atrazine degradation - Ideonella dechloratans
KEGG pathway idc00791
Class: Metabolism > Xenobiotics biodegradation and metabolism
